Organism: Hymenobacter oligotrophus. Proteins placed by automatic annotation (unreviewed entries).

Sub-pathway: glycine from L-threonine
Step 2 of 2: glycine C-acetyltransferase (EC 2.3.1.29). Genes: kbl (D3Y59_12115, A0A3B7REP2)
  glycine + acetyl-CoA = (2S)-2-amino-3-oxobutanoate + CoA [RHEA:20736]

Pathway: L-threonine degradation via oxydo-reductase pathway (amino-acid degradation) in Hymenobacter oligotrophus.
